One subsystem of Gut microbiome atlas model msp_0594, a genome-scale metabolic model of Phascolarctobacterium sp. CAG:266 (metagenomic species pangenome msp_0594): 5 reactions.
The model file names no subsystems; reactions are grouped by the subsystem or pathway that their identifiers have in BiGG, VMH, KEGG or MetaCyc, so a group may be only a fragment of its pathway.

- H+ + 4-Hydroxybenzoate → CO2 + Phenol in the cytosol. 4-Hydroxybenzoate carboxy-lyase (EC 4.1.1.61), no gene assigned.
- H2O + 4-Nitrophenyl phosphate → Phosphate + H+ + PNP in the cytosol. 4-Nitrophenyl phosphate phosphohydrolase (EC 3.1.3.1, 3.1.3.2, 3.1.3.41), no gene assigned.
- H2O + Benzamide → NH3 + Benzoate in the cytosol. Acylamide aminohydrolase (EC 3.5.1.4), no gene assigned.
- 2 H2O + Cyanobenzene ⇌ NH3 + Benzoate in the cytosol. Nitrile aminohydrolase (EC 3.5.5.1), no gene assigned.
- Acetyl-CoA + 3-Hydroxy-5-oxohexanoate ⇌ Acetate + 3-Hydroxy-5-oxohexanoyl-CoA in the cytosol. 3-hydroxy-5-oxohexanoyl-CoA:acetate CoA-transferase (EC 2.8.3.8), no gene assigned.

Subsystem: Aminobenzoate degradation